One subsystem of AGORA2 Fusobacterium ulcerans 12 1B, a genome-scale metabolic model of Fusobacterium ulcerans 12 1B, version 2.01: 4 reactions and 3 genes.

1. Dimethylallyltranstransferase, EC 2.5.1.1
   Dimethylallyl diphosphate + Isopentenyl diphosphate → Geranyl diphosphate + Diphosphate  (cytosol)
   Genes: unknown gene and HMPREF0402_RS00990 and unknown genes

2. Geranyltranstransferase, EC 2.5.1.10
   Geranyl diphosphate + Isopentenyl diphosphate → Farnesyl diphosphate + Diphosphate  (cytosol)
   Genes: unknown genes and HMPREF0402_RS00990 and unknown gene) or HMPREF0402_RS00990

3. Farnesyltranstransferase, EC 2.5.1.29
   Farnesyl diphosphate + Isopentenyl diphosphate → 2-trans,6-trans,10-trans-geranylgeranyl diphosphate(3-) + Diphosphate  (cytosol)
   Genes: HMPREF0402_RS15225

4. Farnesyltranstransferase (Trans, Trans, Cis-Geranylgeranyl Diphosphate-Generating), EC 2.5.1.-
   Farnesyl diphosphate + Isopentenyl diphosphate → Diphosphate + trans,trans,cis-Geranylgeranyl diphosphate  (cytosol)
   Genes: HMPREF0402_RS15110

Genes: HMPREF0402_RS00990, HMPREF0402_RS15225, HMPREF0402_RS15110

Subsystem: Cholesterol metabolism